GMP biosynthesis via salvage pathway in Desulfococcus multivorans DSM 2059

Class: Purine metabolism. Proteins placed by automatic annotation (unreviewed entries).

Other members. Genes: dsmv_0600 (S7TH15)
